volatile benzenoid biosynthesis I (ester formation)

Organism: Kalanchoe laxiflora
Source: KlaxifloraCyc enzyme list, placed on PMN pathways by enzyme name (computationally predicted pathway/genome database)

Steps:
1. benzyl alcohol + acetyl-CoA => benzyl acetate + coenzyme A (EC 2.3.1.224; RXN-6762)
   enzyme: acetyl-coenzyme A:acetyl alcohol acetyltransferase, encoded by Kalax.0013s0029
2. benzyl alcohol + benzoyl-CoA => benzyl benzoate + coenzyme A (EC 2.3.1.196; RXN-6724)
   enzyme: benzoyl-CoA:benzyl alcohol benzoyltransferase, encoded by Kalax.0049s0132, Kalax.0017s0023, Kalax.0224s0011, Kalax.0468s0033, Kalax.0253s0016, Kalax.0110s0006, Kalax.0110s0010, Kalax.0110s0011, Kalax.0110s0013, Kalax.0110s0015, Kalax.0700s0009, Kalax.0700s0011, Kalax.0004s0003, Kalax.0006s0015, Kalax.0317s0002, Kalax.0317s0003, Kalax.0317s0005, Kalax.0013s0003, Kalax.0013s0002, Kalax.0017s0024
3. S-adenosyl-L-methionine + salicylate => methylsalicylate + S-adenosyl-L-homocysteine (EC 2.1.1.274; RXN-6723)
   enzyme: salicylate 1-O-methyltransferase, encoded by Kalax.1443s0007, Kalax.1442s0001, Kalax.1574s0001, Kalax.0041s0124, Kalax.0044s0016, Kalax.0064s0041, Kalax.1875s0001, Kalax.1207s0002, Kalax.0739s0010, Kalax.0739s0016, Kalax.0029s0054
4. S-adenosyl-L-methionine + benzoate => methyl benzoate + S-adenosyl-L-homocysteine (EC 2.1.1.273; RXN-6722)
   enzyme: S-adenosyl-L-methionine:benzoic acid carboxymethyltransferase, encoded by Kalax.1443s0007, Kalax.1442s0001, Kalax.1574s0001, Kalax.0044s0016, Kalax.0064s0041, Kalax.1875s0001, Kalax.1207s0002, Kalax.0739s0010, Kalax.0029s0054

Genes (32): Kalax.0013s0029, Kalax.0049s0132, Kalax.0017s0023, Kalax.0224s0011, Kalax.0468s0033, Kalax.0253s0016, Kalax.0110s0006, Kalax.0110s0010, Kalax.0110s0011, Kalax.0110s0013, Kalax.0110s0015, Kalax.0700s0009, Kalax.0700s0011, Kalax.0004s0003, Kalax.0006s0015, Kalax.0317s0002, Kalax.0317s0003, Kalax.0317s0005, Kalax.0013s0003, Kalax.0013s0002, Kalax.0017s0024, Kalax.1443s0007, Kalax.1442s0001, Kalax.1574s0001, Kalax.0041s0124, Kalax.0044s0016, Kalax.0064s0041, Kalax.1875s0001, Kalax.1207s0002, Kalax.0739s0010, Kalax.0739s0016, Kalax.0029s0054

Identifier: PWY-4203
Pathway class: Volatile Benzenoid Biosynthesis
Evidence in the reference record: author statement, experimental
References: PMID 15326281, 12732318, 9489012, 14617060, 12226525

Summary (from the reference record of this pathway):
General information: A broad variety of volatile ester compounds have been found to constitute components of complex cocktails in numerous plants emitted to serve in both reproductive and vegetative processes. More than 1.000 low-molecular-weight organic compounds have been identified to date [PMID 15326281], most of them components of floral scents. The flower volatiles function as pollinator attractants but may also be involved in defense mechanism, such as airborne signals to attract natural predators of herbivores [PMID 12732318], to directly repel herbivores or to activate defense-related genes in neighboring plants or healthy tissue in infected plants. Methylbenzoate, methylsalicylate, benzylbenzoate and benzylacetate are found and investigated in floral scents of Clarkia breweri and Arabidopsis thaliana. Together with cinnamoic esters, terpenoids, fatty acid derivatives, C5-branched compounds, and various nitrogen and sulfur containing compounds [PMID 15326281] benzenoid esters form the core of physiologically active volatiles in plants. Certain volatiles such as methylsalicylate and methyl jasmonate (jasmonic acid biosynthesis) are also thought to be involved in cell-to-cell signaling. Special information: The acetyl CoA:acetyl alcohol acetyltransferase (BEAT) catalyzes the formation of benzylacetate in Clarkia breweri which represents 20 to 40% of the total scent output of this plant. Two other major volatiles benzylbenzoate and methylsalicylate account for 5% each of the scent [PMID 9489012]. In Arabidopsis thaliana the emission of methylsalicylate and methylbenzoate has been observed as a response to biotic and abiotic stress. The enzyme(s) catalyzing those reactions SAMT (salicylic acid methyltransferase) and BAMT (benzoic acid methyltransferase) - together with the THeobromine synthase termed as SABATH family - represent a structural related group with no significant sequence similarity to other methyltransferases. The Arabidopsis thaliana gene AtBSMT1 and its ortholog in Arabidopsis lyrata (AlBSMT1) can use both substrates (salicylic acid, benzoic acid) but express different substrate affinities [PMID 14617060]. Benzoyl-coenzyme A (CoA):benzyl alcohol benzoyl transferase (BEBT) identified from Clarkia breweri catalyzes the formation of benzylbenzoate (a major volatile) with a broader substrate specificity towards other alcohols and acetyl CoAs. Interestingly, the most similar protein to BEBT found in Arabidopsis does not accept benzoyl CoA but catalyzes the formation of cis-3-hexen-1-yl acetate, another green-leaf volatile using acetyl CoA as substrate [PMID 12226525].
